Pyridoxal 5'-phosphate salvage in Janthinobacterium violaceinigrum

Class: Cofactor metabolism. Proteins placed by automatic annotation (unreviewed entries).

Sub-pathway: pyridoxal 5'-phosphate from pyridoxine 5'-phosphate
Step 1 of 1: pyridoxal 5'-phosphate synthase (EC 1.4.3.5). Genes: pdxH (GCN75_21545, A0A6I1HVY7)
  pyridoxine 5'-phosphate + O2 = pyridoxal 5'-phosphate + H2O2 [RHEA:15149]
  pyridoxamine 5'-phosphate + O2 + H2O = pyridoxal 5'-phosphate + H2O2 + NH4(+) [RHEA:15817]
